Pathway: Sulfur relay system - Mucilaginibacter mali
KEGG pathway mmab04122
Organism: Mucilaginibacter mali (Prokaryotes > Bacteria > Bacteroidota > Mucilaginibacter)
Genes are placed on KEGG's reference pathway by orthology. The organism may not use every step.
Class: Genetic Information Processing > Folding, sorting and degradation

Ubiquitin and ubiquitin-like proteins (Ubls) are signalling messengers that control many cellular functions, such as cell proliferation, apoptosis, and DNA repair. It is suggested that Ub-protein modification evolved from prokaryotic sulfurtransfer systems. Molybdenum cofactor (Moco) and thiamin are sulfur-containing cofactors whose biosynthesis includes a key sulfur transfer step that uses unique sulfur carrier proteins, MoaD and ThiS. Ubiquitin, MoaD, and ThiS are all structurally related proteins whose C-termini are activated through adenylation by homologous E1-like enzymes. s2T biosynthesis may share similar chemistry with Moco and thiamin synthesis. In Saccharomyces cerevisiae, Urm1 and Uba4 function as part of a ubl protein conjugation system, though they have sequence homology to bacterial sulfur-transfer enzymes and the ability to function in sulfur transfer.

Interactions and regulation (reference wiring, genes placed by orthology):
* Key: -> activation, -| inhibition, => induced expression, =| repressed expression, --- binding, -+- dissociation, ..> indirect effect, -/- lost interaction, ... state change.
* HQ865_12595 [iscS]/HQ865_14325 [iscS]/HQ865_23520 [iscS] -> HQ865_17810 [moeZR]
* HQ865_17815 [MOCS2B] --- HQ865_17820 [MOCS2A]

Genes:
* HQ865_12595: cysteine desulfurase [K04487; EC 2.8.1.7]
* HQ865_14325: IscS subfamily cysteine desulfurase [K04487; EC 2.8.1.7]
* HQ865_23520: cysteine desulfurase [K04487; EC 2.8.1.7]
* mnmA (HQ865_02540): tRNA 2-thiouridine(34) synthase MnmA [K00566; EC 2.8.1.13]
* HQ865_17820: MoaD/ThiS family protein [K21232]
* HQ865_17815: molybdenum cofactor biosynthesis protein MoaE [K03635; EC 2.8.1.12]
* moaA (HQ865_17790): GTP 3',8-cyclase MoaA [K03639; EC 4.1.99.22]
* HQ865_17810: ThiF family adenylyltransferase [K21147; EC 2.7.7.80, 2.7.7.-, 2.8.1.11, 2.8.1.-]
* moaC (HQ865_17800): cyclic pyranopterin monophosphate synthase MoaC [K03637; EC 4.6.1.17]
